A KEGG organism pathway
Organism: Enterobacteriaceae endosymbiont of Plateumaris pusilla (Prokaryotes > Bacteria > Enterobacteria > unclassified Enterobacteriaceae)
The steps and any description are KEGG's general ones. This genome's genes are matched to them by orthology.

Reactions:
  UDP-N-acetyl-alpha-D-glucosamine => UDP-N-acetyl-3-(1-carboxyvinyl)-D-glucosamine. Phosphoenolpyruvate + UDP-N-acetyl-alpha-D-glucosamine <=> UDP-N-acetyl-3-(1-carboxyvinyl)-D-glucosamine + Orthophosphate (R00660, EC 2.5.1.7). Catalysed by UDP-N-acetylglucosamine 1-carboxyvinyltransferase: murA (GJT83_02425).
  UDP-N-acetyl-3-(1-carboxyvinyl)-D-glucosamine => UDP-N-acetylmuramate. UDP-N-acetylmuramate + NAD+ <=> UDP-N-acetyl-3-(1-carboxyvinyl)-D-glucosamine + NADH + H+ (R03191, EC 1.3.1.98). Catalysed by UDP-N-acetylmuramate dehydrogenase: murB (GJT83_00025).
  UDP-N-acetyl-3-(1-carboxyvinyl)-D-glucosamine => UDP-N-acetylmuramate. UDP-N-acetylmuramate + NADP+ <=> UDP-N-acetyl-3-(1-carboxyvinyl)-D-glucosamine + NADPH + H+ (R03192, EC 1.3.1.98). Catalysed by UDP-N-acetylmuramate dehydrogenase: murB.
  N-Acetyl-D-glucosamine => N-Acetyl-D-glucosamine 6-phosphate. Protein N(pi)-phospho-L-histidine + N-Acetyl-D-glucosamine <=> Protein histidine + N-Acetyl-D-glucosamine 6-phosphate (R05199, EC 2.7.1.193). Catalysed by sugar PTS system EIIA component: GJT83_02270.
  N-Acetylmuramate => N-Acetylmuramic acid 6-phosphate. N-Acetylmuramate + Protein N(pi)-phospho-L-histidine <=> N-Acetylmuramic acid 6-phosphate + Protein histidine (R08559, EC 2.7.1.192). Catalysed by sugar PTS system EIIA component: GJT83_02270.
  alpha-D-Glucose 6-phosphate <=> beta-D-Fructose 6-phosphate (R02740, EC 5.3.1.9). Catalysed by glucose-6-phosphate isomerase: GJT83_01640.
  alpha-D-Glucose 6-phosphate <=> D-Fructose 6-phosphate (R13199, EC 5.3.1.9). Catalysed by glucose-6-phosphate isomerase: GJT83_01640.
  D-Glucose => alpha-D-Glucose 6-phosphate. Protein N(pi)-phospho-L-histidine + D-Glucose <=> Protein histidine + alpha-D-Glucose 6-phosphate (R02738, EC 2.7.1.199). Catalysed by sugar PTS system EIIA component: GJT83_02270; glucose PTS system EIICB or EIICBA component: ptsG (GJT83_00465).

This pathway is Amino sugar and nucleotide sugar metabolism - Enterobacteriaceae endosymbiont of Plateumaris pusilla.
KEGG pathway eep00520
Class: Metabolism > Glycan biosynthesis and metabolism
